Set: KEGG_UBIQUINOL-CYTOCHROME_C_REDUCTASE_CYTOCHROME_C1_SUBUNIT
Species: Populus trichocarpa
Database: PlantGSEA
Description: ubiquinol-cytochrome c reductase cytochrome c1 subunit

Genes (2):
- Potri.009G165000
- Potri.004G203800
